Organism: Setaria italica
Source: MapMan bin assignment (PLAZA 5.0)

Genes assigned to this bin (2):
- Seita.5G087000
- Seita.8G176300

MapMan bin: Carbohydrate metabolism > mannose metabolism > phosphomannose isomerase (PMI)
Identifier: 3.6.1
Parent bin: Carbohydrate metabolism > mannose metabolism
